Organism: [Clostridium] polysaccharolyticum. Proteins placed by automatic annotation (unreviewed entries).

Member: D-alanine--D-alanine ligase (EC 6.3.2.4). Genes: ddl (SAMN04487772_105137, A0A1I0AIL5)
  2 D-alanine + ATP = D-alanyl-D-alanine + ADP + phosphate + H(+) [RHEA:11224]
Member: UDP-N-acetylmuramate dehydrogenase (EC 1.3.1.98). Genes: murB (SAMN04487772_10937, A0A1I0C5X7)
  UDP-N-acetyl-alpha-D-muramate + NADP(+) = UDP-N-acetyl-3-O-(1-carboxyvinyl)-alpha-D-glucosamine + NADPH + H(+) [RHEA:12248]
Member: glutamate racemase (EC 5.1.1.3). Genes: murI (SAMN04487772_1414, A0A1I0FXF9)
  L-glutamate = D-glutamate [RHEA:12813]
Member: UDP-N-acetylmuramoyl-L-alanine--D-glutamate ligase (EC 6.3.2.9). Genes: murD (SAMN04487772_10154, A0A1H9Y2A3)
  UDP-N-acetyl-alpha-D-muramoyl-L-alanine + D-glutamate + ATP = UDP-N-acetyl-alpha-D-muramoyl-L-alanyl-D-glutamate + ADP + phosphate + H(+) [RHEA:16429]
Member: UDP-N-acetylglucosamine 1-carboxyvinyltransferase (EC 2.5.1.7). Genes: murA (SAMN04487772_10156, A0A1H9Y1A0), murA (SAMN04487772_12428, A0A1I0ET09)
  phosphoenolpyruvate + UDP-N-acetyl-alpha-D-glucosamine = UDP-N-acetyl-3-O-(1-carboxyvinyl)-alpha-D-glucosamine + phosphate [RHEA:18681]
Member: UDP-N-acetylmuramate--L-alanine ligase (EC 6.3.2.8). Genes: murC (SAMN04487772_13517, A0A1I0FQ73)
  UDP-N-acetyl-alpha-D-muramate + L-alanine + ATP = UDP-N-acetyl-alpha-D-muramoyl-L-alanine + ADP + phosphate + H(+) [RHEA:23372]
Member: UDP-N-acetylmuramoyl-L-alanyl-D-glutamate--2,6-diaminopimelate ligase (EC 6.3.2.13). Genes: murE (SAMN04487772_10134, A0A1H9Y0I7)
  UDP-N-acetyl-alpha-D-muramoyl-L-alanyl-D-glutamate + meso-2,6-diaminopimelate + ATP = UDP-N-acetyl-alpha-D-muramoyl-L-alanyl-gamma-D-glutamyl-meso-2,6-diaminopimelate + ADP + phosphate + H(+) [RHEA:23676]
Member: peptidoglycan glycosyltransferase (EC 2.4.99.28). Genes: SAMN04487772_101186 (A0A1H9Y6V0), SAMN04487772_13512 (A0A1I0FQ37)
  [GlcNAc-(1->4)-Mur2Ac(oyl-L-Ala-gamma-D-Glu-L-Lys-D-Ala-D-Ala)](n)-di-trans,octa-cis-undecaprenyl diphosphate + beta-D-GlcNAc-(1->4)-Mur2Ac(oyl-L-Ala-gamma-D-Glu-L-Lys-D-Ala-D-Ala)-di-trans,octa-cis-undecaprenyl diphosphate = [GlcNAc-(1->4)-Mur2Ac(oyl-L-Ala-gamma-D-Glu-L-Lys-D-Ala-D-Ala)](n+1)-di-trans,octa-cis-undecaprenyl diphosphate + di-trans,octa-cis-undecaprenyl diphosphate + H(+) [RHEA:23708]
Member: UDP-N-acetylmuramoyl-tripeptide--D-alanyl-D-alanine ligase (EC 6.3.2.10). Genes: murF (SAMN04487772_105136, A0A1I0AGY0)
  D-alanyl-D-alanine + UDP-N-acetyl-alpha-D-muramoyl-L-alanyl-gamma-D-glutamyl-meso-2,6-diaminopimelate + ATP = UDP-N-acetyl-alpha-D-muramoyl-L-alanyl-gamma-D-glutamyl-meso-2,6-diaminopimeloyl-D-alanyl-D-alanine + ADP + phosphate + H(+) [RHEA:28374]
Member: phospho-N-acetylmuramoyl-pentapeptide-transferase (EC 2.7.8.13). Genes: mraY (SAMN04487772_10153, A0A1H9Y0Z8)
  UDP-N-acetyl-alpha-D-muramoyl-L-alanyl-gamma-D-glutamyl-meso-2,6-diaminopimeloyl-D-alanyl-D-alanine + di-trans,octa-cis-undecaprenyl phosphate = di-trans,octa-cis-undecaprenyl diphospho-N-acetyl-alpha-D-muramoyl-L-alanyl-D-glutamyl-meso-2,6-diaminopimeloyl-D-alanyl-D-alanine + UMP [RHEA:28386]
Member: undecaprenyldiphospho-muramoylpentapeptide beta-N-acetylglucosaminyltransferase (EC 2.4.1.227). Genes: murG (SAMN04487772_11375, A0A1I0DAS5)
  di-trans,octa-cis-undecaprenyl diphospho-N-acetyl-alpha-D-muramoyl-L-alanyl-D-glutamyl-meso-2,6-diaminopimeloyl-D-alanyl-D-alanine + UDP-N-acetyl-alpha-D-glucosamine = di-trans,octa-cis-undecaprenyl diphospho-[N-acetyl-alpha-D-glucosaminyl-(1->4)]-N-acetyl-alpha-D-muramoyl-L-alanyl-D-glutamyl-meso-2,6-diaminopimeloyl-D-alanyl-D-alanine + UDP + H(+) [RHEA:31227]
Other members. Genes: SAMN04487772_10536 (A0A1I0AAK0), SAMN04487772_10566 (A0A1I0ABW2), SAMN04487772_10944 (A0A1I0C621), SAMN04487772_11674 (A0A1I0DT93)

Pathway: peptidoglycan biosynthesis (cell wall biogenesis) in [Clostridium] polysaccharolyticum.
